Lipoate biosynthesis in Sulfuriflexus mobilis aks1

Genome GCF_003967195.1 (Gammaproteobacteria); 2 of 3 orthologous groups present.

- LipA, Lipoate synthase (COG0320; EC 2.8.1.8): EL386_RS02455 (WP_126452944.1, 319 aa)
  [[Fe-S] cluster scaffold protein carrying a second [4Fe-4S](2+) cluster] + N(6)-octanoyl-L-lysyl-[protein] + 2 oxidized [2Fe-2S]-[ferredoxin] + 2 S-adenosyl-L-methionine + 4 H(+) = [[Fe-S] cluster scaffold protein] + N(6)-[(R)-dihydrolipoyl]-L-lysyl-[protein] + 4 Fe(3+) + 2 hydrogen sulfide + 2 5'-deoxyadenosine + 2 L-methionine + 2 reduced [2Fe-2S]-[ferredoxin]
- LipB, Lipoate-protein ligase B (COG0321; EC 2.3.1.181): EL386_RS02460 (WP_126452946.1, 217 aa)
  octanoyl-[ACP] + L-lysyl-[protein] = N(6)-octanoyl-L-lysyl-[protein] + holo-[ACP] + H(+)
Not found in this genome: LplA (COG0095)
